Bordetella hinzii 1G1

Carbohydrate-active enzymes of this genome, by CAZy family (locus or protein name [GenBank protein]).
Taxonomy ID: 103855
Lineage: cellular organisms; Bacteria; Pseudomonadati; Pseudomonadota; Betaproteobacteria; Burkholderiales; Alcaligenaceae; Bordetella
Glycoside Hydrolases (GH) in 22 proteins; GlycosylTransferases (GT) in 50 proteins; Carbohydrate Esterases (CE) in 1 proteins; Carbohydrate-Binding Modules (CBM) in 7 proteins

GH3 (1): HHA21_15705 (NagZ) [QWF57768.1]
GH8 (1): HHA21_14400 (BcsZ) [QWF57539.1]
GH13 (3): HHA21_10605 [QWF59234.1]; HHA21_10610 (TreS) [QWF56863.1]; HHA21_10635 (TreY) [QWF56868.1]
GH23 (3): HHA21_21930 [QWF59400.1]; HHA21_17845 [QWF58152.1]; HHA21_15275 [QWF57697.1]
GH23+CBM50+CBM50 (1): HHA21_03055 [QWF55495.1]
GH31 (1): HHA21_05940 [QWF56022.1]
GH73 (1): HHA21_09410 (FlgJ) [QWF56646.1]
GH77 (1): HHA21_10630 (MalQ) [QWF56867.1]
GH102 (1): HHA21_01395 [QWF55188.1]
GH103 (2): HHA21_05295 (MltB) [QWF55912.1]; HHA21_05125 [QWF55879.1]
GH108 (1): HHA21_17830 [QWF58149.1]
GH148 (1): HHA21_14500 [QWF57555.1]
GHnc (2): HHA21_07770 [QWF56357.1]; HHA21_09770 (MltG) [QWF56713.1]
GT1 (1): HHA21_20820 [QWF58685.1]
GT2 (11): HHA21_05660 [QWF55979.1]; HHA21_03125 [QWF55507.1]; HHA21_05995 [QWF56032.1]; HHA21_10680 [QWF56877.1]; HHA21_11520 [QWF57027.1]; HHA21_14490 [QWF57553.1]; HHA21_10710 [QWF56883.1]; HHA21_18410 [QWF58254.1]; HHA21_14495 [QWF57554.1]; HHA21_14415 (BcsA) [QWF57541.1]; HHA21_06000 (fragment) [QWF56033.1]
GT4 (17): HHA21_10700 [QWF56881.1]; HHA21_22000 [QWF58904.1]; HHA21_19465 [QWF58439.1]; HHA21_22490 [QWF58995.1]; HHA21_00835 [QWF55082.1]; HHA21_19475 [QWF58441.1]; HHA21_17205 [QWF58036.1]; HHA21_05650 [QWF55977.1]; HHA21_19470 [QWF58440.1]; HHA21_10735 [QWF56887.1]; HHA21_05665 [QWF55980.1]; HHA21_22475 [QWF58993.1]; HHA21_19485 [QWF58443.1]; HHA21_22425 [QWF58983.1]; HHA21_11500 [QWF57023.1]; HHA21_22405 [QWF58979.1]; HHA21_05675 [QWF55981.1]
GT5 (1): HHA21_10600 (GlgA) [QWF56862.1]
GT9 (4): HHA21_22200 (WaaC) [QWF58940.1]; HHA21_10705 [QWF56882.1]; HHA21_05690 [QWF55984.1]; HHA21_10720 [QWF56885.1]
GT19 (1): HHA21_09685 (LpxB) [QWF56697.1]
GT26 (1): HHA21_14450 [QWF59302.1]
GT28 (1): HHA21_05810 (MurG) [QWF55999.1]
GT30 (1): HHA21_22195 [QWF59404.1]
GT51 (4): HHA21_22535 [QWF59004.1]; HHA21_02480 (MtgA) [QWF55387.1]; HHA21_08680 (PbpC) [QWF56512.1]; HHA21_08925 [QWF56558.1]
GT104 (1): HHA21_07750 (EarP) [QWF56353.1]
GT107+GT107 (1): HHA21_06060 [QWF56043.1]
GT119 (2): HHA21_01725 (RodA) [QWF55249.1]; HHA21_05805 (FtsW) [QWF55998.1]
GT121 (1): HHA21_22225 [QWF58945.1]
GTnc (3): HHA21_11525 [QWF59250.1]; HHA21_06030 (fragment) [QWF56039.1]; HHA21_14505 [QWF57556.1]
CE11 (1): HHA21_05840 [QWF56005.1]
CBM48+GH13 (3): HHA21_10625 (TreZ) [QWF56866.1]; HHA21_10620 (GlgX) [QWF56865.1]; HHA21_10615 (GlgB) [QWF56864.1]
CBM50 (3): HHA21_11940 [QWF59260.1]; HHA21_16260 [QWF59328.1]; HHA21_20620 (LysM) [QWF58651.1]